Organism: Flavisolibacter tropicus. Proteins placed by automatic annotation (unreviewed entries).

Other members. Genes: SY85_24490 (A0A172U1D2)

Pathway: trehalose biosynthesis (glycan biosynthesis) in Flavisolibacter tropicus.
